Thiamine biosynthesis in Xianfuyuplasma coldseepsis zrk13

Genome GCF_014023125.1 (Mycoplasmota); 3 of 11 orthologous groups present.

- ThiI, Adenylyl- and sulfurtransferase ThiI (COG0301; EC 2.8.1.4): G4Z02_RS00965 (WP_258877982.1, 415 aa)
  [ThiI sulfur-carrier protein]-S-sulfanyl-L-cysteine + a uridine in tRNA + 2 reduced [2Fe-2S]-[ferredoxin] + ATP + H(+) = [ThiI sulfur-carrier protein]-L-cysteine + a 4-thiouridine in tRNA + 2 oxidized [2Fe-2S]-[ferredoxin] + AMP + diphosphate
- ThiH, 2-iminoacetate synthase ThiH (COG1060; EC 4.1.99.19): G4Z02_RS00315 (WP_258877854.1, 105 aa), G4Z02_RS06385 (WP_258877189.1, 454 aa)
  L-tyrosine + S-adenosyl-L-methionine + NADPH = 2-iminoacetate + 4-methylphenol + 5'-deoxyadenosine + L-methionine + NADP(+)
- ThiN, Thiamine pyrophosphokinase (COG1564; EC 2.7.6.2): G4Z02_RS07445 (WP_258877383.1, 203 aa)
  thiamine + ATP = thiamine diphosphate + AMP + H(+)
Not found in this genome: ThiC (COG0422), ThiD (COG0351), ThiS (COG2104), ThiE (COG0352), ThiG (COG2022), ThiL (COG0611), ThiM (COG2145), ThiR (COG1992)
